One subsystem of AGORA2 Lactobacillus versmoldensis DSM 14857 KCTC 3814, a genome-scale metabolic model of Lactobacillus versmoldensis DSM 14857 KCTC 3814, version 2.01: 13 reactions and 14 genes.
Reactions are grouped by the subsystem they have in other AGORA2 strains.

1. N-Acetylneuraminate lyase, EC 4.1.3.3
   N-acetylneuraminate => N-acetyl-D-mannosamine + Pyruvate  (cytoplasm)
   Genes: FC27_RS10840

2. N-Acetyl-D-Mannosamine Kinase, EC 2.7.1.60
   N-acetyl-D-mannosamine + ATP => N-acetyl-D-mannosamine 6-phosphate(2-) + ADP + H+  (cytoplasm)
   Genes: FC27_RS10825

3. N-acetylmannosamine 6-phosphate epimerase, EC 5.1.3.9
   N-acetyl-D-mannosamine 6-phosphate(2-) <=> N-acetyl-D-glucosamine 6-phosphate(2-)  (cytoplasm)
   Genes: FC27_RS10835

4. N-Acetylglucosamine-6-Phosphate Deacetylase, EC 3.5.1.25
   N-acetyl-D-glucosamine 6-phosphate(2-) + H2O => Acetate + D-Glucosamine 6-phosphate  (cytoplasm)
   Genes: FC27_RS04860

5. Glucosamine-6-Phosphate Deaminase, EC 3.5.99.6
   D-Glucosamine 6-phosphate + H2O => D-Fructose 6-phosphate + Ammonium  (cytoplasm)
   Genes: FC27_RS03255

6. Glutamine-Fructose-6-Phosphate Transaminase, EC 2.6.1.16
   D-Fructose 6-phosphate + L-glutamine => D-Glucosamine 6-phosphate + L-glutamate  (cytoplasm)
   Genes: FC27_RS03320

7. UDP-N-acetyl-D-glucosamine 2-epimerase (Hydrolysis), EC 3.2.1.183, 5.1.3.14, 5.1.3.7
   H2O + UDP-N-acetyl-alpha-D-glucosamine(2-) <=> N-acetyl-D-mannosamine + H+ + UDP  (cytoplasm)
   Genes: FC27_RS07215

8. UDP-N-Acetylglucosamine Diphosphorylase, EC 2.7.7.23
   N-Acetyl-D-glucosamine 1-phosphate + H+ + UTP => Diphosphate + UDP-N-acetyl-alpha-D-glucosamine(2-)  (cytoplasm)
   Genes: FC27_RS10715 and FC27_RS10715

9. UDP-N-acetylglucosamine 2-epimerase, EC 5.1.3.14
   UDP-N-acetyl-alpha-D-glucosamine(2-) <=> UDP-N-acetyl-D-mannosamine  (cytoplasm)
   Genes: FC27_RS07215

10. beta-1,4-N-acetylmannosaminyltransferase, EC 2.4.1.187
   UDP-N-acetyl-D-mannosamine + Undecaprenyl diphospho N-acetyl-glucosamine <=> N-Acetyl-beta-D-mannosaminyl-1,4-N-acetyl-D- glucosaminyldiphosphoundecaprenol + H+ + UDP  (cytoplasm)
   Genes: FC27_RS09000

11. UDP-N-Acetylglucosamine 4-Epimerase, EC 5.1.3.7
   UDP-N-acetyl-alpha-D-glucosamine(2-) <=> UDP-N-acetyl-D-galactosamine(2-)  (cytoplasm)
   Genes: FC27_RS06340 or FC27_RS10295

12. UDP-N-acetylglucosamine 1-carboxyvinyltransferase (EC 2.5.1.7)
   Phosphoenolpyruvate + UDP-N-acetyl-alpha-D-glucosamine(2-) <=> phosphate + UDP-N-acetyl-3-O-(1-carboxyvinyl)-D-glucosamine  (cytoplasm)
   Genes: FC27_RS08370 or FC27_RS10660

13. UDPgalactopyranose mutase, EC 5.4.99.9
   UDP-D-galactose(2-) => UDP-D-galacto-1,4-furanose  (cytoplasm)
   Genes: FC27_RS07625

Genes: FC27_RS10840, FC27_RS04860, FC27_RS10835, FC27_RS10825, FC27_RS03255, FC27_RS03320, FC27_RS09000, FC27_RS07215, FC27_RS06340, FC27_RS10295, FC27_RS08370, FC27_RS10660, FC27_RS10715, FC27_RS07625

Subsystem: Aminosugar metabolism